Organism: Rattus norvegicus (translated from human by orthology)

Regulation collected from pathway and interaction resources:
- Phosphorylation at Ser60 by Prkg1 [BEL-Large-Corpus, HPRD, KEA, PhosphoSite, phosphoELM; PMID 17570479, 2168396, 15212693, 11723116]; Prkaca [HPRD, PhosphoSite, phosphoELM]; Prkx [HPRD, PhosphoSite, phosphoELM]

Target: Pde5a
Identifier: O54735
Protein name: cGMP-specific 3',5'-cyclic phosphodiesterase